Pentose and glucuronate interconversions - Candidatus Campbellbacteria bacterium GW2011_OD1_34_28
KEGG pathway cgw00040
Organism: Candidatus Campbellbacteria bacterium GW2011_OD1_34_28 (Prokaryotes > Bacteria > Bacteria incertae sedis > Bacteria candidate phyla)
Projected from a reference pathway through KEGG orthologs, so not all of it need apply to this organism.
Only part of this genome's gene assignments is listed here.
Class: Metabolism > Carbohydrate metabolism

Reactions:
D-Ribulose 5-phosphate <=> D-Xylulose 5-phosphate (R01529, EC 5.1.3.1). Catalysed by ribulose-phosphate 3-epimerase: UR58_C0001G0367.
